MapMan bin: Protein biosynthesis > ribosome biogenesis > large ribosomal subunit (LSU) > LSU processome > pre-60S ribosomal subunit nuclear export > NOC export complexes > component NOC1/SWA2
Species: Medicago truncatula
Database: MapMan bin assignment (PLAZA 5.0)
Identifier: 17.1.2.2.2.1.1
Parent bin: Protein biosynthesis > ribosome biogenesis > large ribosomal subunit (LSU) > LSU processome > pre-60S ribosomal subunit nuclear export > NOC export complexes

Genes assigned to this bin (2):
- Medtr4g119670
- Medtr5g019130
